Organism: Lactuca sativa
Source: MapMan bin assignment (PLAZA 5.0)

Genes assigned to this bin (1):
- Lsat_1_v5_gn_4_139881

MapMan bin: Multi-process regulation > phosphatidylinositol and inositol phosphate system > biosynthesis > inositol phosphate kinase activities > inositol trisphosphate kinase (ITPK4)
Identifier: 27.5.1.5.4
Parent bin: Multi-process regulation > phosphatidylinositol and inositol phosphate system > biosynthesis > inositol phosphate kinase activities
